Organism: Physcomitrium patens
Source: MapMan bin assignment (PLAZA 5.0)

Genes assigned to this bin (6):
- LOC112278909 (putative inorganic phosphate transporter 1-3)
- LOC112279131 (putative inorganic phosphate transporter 1-3)
- LOC112283633 (low affinity inorganic phosphate transporter 1)
- LOC112286477 (putative inorganic phosphate transporter 1-3)
- LOC112287620 (putative inorganic phosphate transporter 1-3)
- LOC112293123 (inorganic phosphate transporter 1-1)

MapMan bin: Nutrient uptake > phosphorus assimilation > phosphate uptake > phosphate transporter (PHT1)
Identifier: 25.3.2.1
Parent bin: Nutrient uptake > phosphorus assimilation > phosphate uptake
